A KEGG organism pathway
Organism: Candidatus Thiodictyon syntrophicum (Prokaryotes > Bacteria > other Gammaproteobacteria > Thiodictyon)
Derived from the reference map by orthology, which does not show that the pathway is active here.
Only part of this genome's gene assignments is listed here.

Reaction sequence 1 (genes listed for only part of it):
1) 5-Phospho-alpha-D-ribose 1-diphosphate <=> 1-(5-Phospho-D-ribosyl)-ATP. 1-(5-Phospho-D-ribosyl)-ATP + Diphosphate <=> ATP + 5-Phospho-alpha-D-ribose 1-diphosphate (R01071, EC 2.4.2.17). Catalysed by ATP phosphoribosyltransferase: THSYN_02105, THSYN_11885.
2) 1-(5-Phospho-D-ribosyl)-ATP => Phosphoribosyl-AMP. 1-(5-Phospho-D-ribosyl)-ATP + H2O <=> Phosphoribosyl-AMP + Diphosphate (R04035, EC 3.6.1.31). Catalysed by phosphoribosyl-ATP pyrophosphohydrolase: THSYN_07900.
3) Phosphoribosyl-AMP => 5-(5-Phospho-D-ribosylaminoformimino)-1-(5-phosphoribosyl)-imidazole-4-carboxamide. Phosphoribosyl-AMP + H2O <=> 5-(5-Phospho-D-ribosylaminoformimino)-1-(5-phosphoribosyl)-imidazole-4-carboxamide (R04037, EC 3.5.4.19). Catalysed by phosphoribosyl-AMP cyclohydrolase: hisI (THSYN_07890).
4) 5-(5-Phospho-D-ribosylaminoformimino)-1-(5-phosphoribosyl)-imidazole-4-carboxamide <=> N-(5'-Phospho-D-1'-ribulosylformimino)-5-amino-1-(5''-phospho-D-ribosyl)-4-imidazolecarboxamide (R04640, EC 5.3.1.16). Catalysed by phosphoribosylformimino-5-aminoimidazole carboxamide ribotide isomerase: THSYN_07885, THSYN_31760.
5) N-(5'-Phospho-D-1'-ribulosylformimino)-5-amino-1-(5''-phospho-D-ribosyl)-4-imidazolecarboxamide => D-erythro-1-(Imidazol-4-yl)glycerol 3-phosphate. N-(5'-Phospho-D-1'-ribulosylformimino)-5-amino-1-(5''-phospho-D-ribosyl)-4-imidazolecarboxamide + L-Glutamine <=> D-erythro-1-(Imidazol-4-yl)glycerol 3-phosphate + 1-(5'-Phosphoribosyl)-5-amino-4-imidazolecarboxamide + L-Glutamate (R04558, EC 4.3.2.10). Catalysed by imidazole glycerol-phosphate synthase: THSYN_26000.
6) D-erythro-1-(Imidazol-4-yl)glycerol 3-phosphate => 3-(Imidazol-4-yl)-2-oxopropyl phosphate. Reaction R03457.
7) 3-(Imidazol-4-yl)-2-oxopropyl phosphate <=> L-Histidinol phosphate. L-Histidinol phosphate + 2-Oxoglutarate <=> 3-(Imidazol-4-yl)-2-oxopropyl phosphate + L-Glutamate (R03243, EC 2.6.1.9). Catalysed by histidinol-phosphate aminotransferase: THSYN_12325, THSYN_20670, THSYN_30440.
8) L-Histidinol phosphate => L-Histidinol. Reaction R03013.
9) L-Histidinol => L-Histidinal. L-Histidinol + NAD+ <=> L-Histidinal + NADH + H+ (R03012, EC 1.1.1.23). Catalysed by histidinol dehydrogenase: THSYN_12320.
10) L-Histidinal => L-Histidine. L-Histidinal + H2O + NAD+ <=> L-Histidine + NADH + H+ (R01163, EC 1.1.1.23). Catalysed by histidinol dehydrogenase: THSYN_12320.

Further reactions:
L-Glutamate + L-Cysteine => gamma-L-Glutamyl-L-cysteine. ATP + L-Glutamate + L-Cysteine <=> ADP + Orthophosphate + gamma-L-Glutamyl-L-cysteine (R00894, EC 6.3.2.2). Catalysed by glutamate---cysteine ligase: THSYN_23215.
N-Methylhistamine => Methylimidazole acetaldehyde. N-Methylhistamine + H2O + Oxygen <=> Methylimidazole acetaldehyde + Ammonia + Hydrogen peroxide (R04674, EC 1.4.3.4). Catalysed by monoamine oxidase: THSYN_02775, THSYN_29780.

Name of this pathway: Histidine metabolism - Candidatus Thiodictyon syntrophicum
KEGG pathway tsy00340
Class: Metabolism > Amino acid metabolism
